Organism: Idiomarina ramblicola. Proteins placed by automatic annotation (unreviewed entries).

Other members. Genes: lspA (CWI78_09965, A0A432YV17)

Pathway: lipoprotein biosynthesis (signal peptide cleavage) (protein modification) in Idiomarina ramblicola.
